Selenocysteinyl-tRNA(Sec) biosynthesis in Novosphingobium resinovorum

Class: Aminoacyl-tRNA biosynthesis. Proteins placed by automatic annotation (unreviewed entries).

Sub-pathway: L-seryl-tRNA(Sec) from L-serine and tRNA(Sec)
Step 1 of 1: serine--tRNA ligase (EC 6.1.1.11). Genes: serS (BES08_08665, A0A1D8A3X3)
  tRNA(Sec) + L-serine + ATP = L-seryl-tRNA(Sec) + AMP + diphosphate + H(+) [RHEA:42580]
  tRNA(Ser) + L-serine + ATP = L-seryl-tRNA(Ser) + AMP + diphosphate + H(+) [RHEA:12292]
